Pantothenate and CoA biosynthesis - Chryseotalea sp. WA131a
KEGG pathway chrw00770
Organism: Chryseotalea sp. WA131a (Prokaryotes > Bacteria > Bacteroidota > Chryseotalea)
Projected from a reference pathway through KEGG orthologs, so not all of it need apply to this organism.
Only part of this genome's gene assignments is listed here.
Class: Metabolism > Metabolism of cofactors and vitamins

Coenzyme A biosynthesis, pantothenate => CoA (module M00120, complete in this genome)
1. Pantothenate => D-4'-Phosphopantothenate. Reaction R03018.
2. D-4'-Phosphopantothenate => (R)-4'-Phosphopantothenoyl-L-cysteine. CTP + D-4'-Phosphopantothenate + L-Cysteine <=> CMP + Diphosphate + (R)-4'-Phosphopantothenoyl-L-cysteine (R04231, EC 6.3.2.5). Catalysed by phosphopantothenoylcysteine decarboxylase / phosphopantothenate---cysteine ligase: coaBC (KA713_03035).
3. (R)-4'-Phosphopantothenoyl-L-cysteine => Pantetheine 4'-phosphate. (R)-4'-Phosphopantothenoyl-L-cysteine <=> Pantetheine 4'-phosphate + CO2 (R03269, EC 4.1.1.36). Catalysed by phosphopantothenoylcysteine decarboxylase / phosphopantothenate---cysteine ligase: coaBC.
4. Pantetheine 4'-phosphate <=> Dephospho-CoA. ATP + Pantetheine 4'-phosphate <=> Diphosphate + Dephospho-CoA (R03035, EC 2.7.7.3). Catalysed by pantetheine-phosphate adenylyltransferase: coaD (KA713_02490).
5. Dephospho-CoA => CoA. Reaction R00130.

Further reactions
- 3-Methyl-2-oxobutanoic acid => 2-Dehydropantoate. 5,10-Methylenetetrahydrofolate + 3-Methyl-2-oxobutanoic acid + H2O <=> Tetrahydrofolate + 2-Dehydropantoate (R01226, EC 2.1.2.11). Catalysed by 3-methyl-2-oxobutanoate hydroxymethyltransferase: panB (KA713_11160).
- 3-Aminopropanal => beta-Alanine. 3-Aminopropanal + NAD+ + H2O <=> beta-Alanine + NADH + H+ (R00904, EC 1.2.1.3). Catalysed by aldehyde dehydrogenase (NAD+): KA713_15010.
- Pyruvate => (S)-2-Acetolactate. (S)-2-Acetolactate + CO2 <=> 2 Pyruvate (R00226, EC 2.2.1.6). Catalysed by acetolactate synthase I/II/III large subunit: ilvB (KA713_20065).
- (S)-2-Acetolactate => (R)-2,3-Dihydroxy-3-methylbutanoate. (R)-2,3-Dihydroxy-3-methylbutanoate + NADP+ <=> (S)-2-Acetolactate + NADPH + H+ (R04439, EC 1.1.1.86). Catalysed by ketol-acid reductoisomerase: ilvC (KA713_20075).
- (R)-2,3-Dihydroxy-3-methylbutanoate => 3-Methyl-2-oxobutanoic acid. (R)-2,3-Dihydroxy-3-methylbutanoate <=> 3-Methyl-2-oxobutanoic acid + H2O (R04441, EC 4.2.1.9). Catalysed by dihydroxy-acid dehydratase: ilvD (KA713_20060).

Modules complete in this genome
- Coenzyme A biosynthesis, pantothenate => CoA (M00120)
